# Phytohormone action > signalling peptides > NCRP (non-cysteine-rich-peptide) category > GLV/RGF/CLEL-peptide activity > RGF-precursor polypeptide

Organism: Calamus simplicifolius
Source: MapMan bin assignment (PLAZA 5.0)

Genes assigned to this bin (2):
- CALSI_Maker00050312
- CALSI_Maker00041184

Identifier: 11.10.1.8.1
Parent bin: Phytohormone action > signalling peptides > NCRP (non-cysteine-rich-peptide) category > GLV/RGF/CLEL-peptide activity
